ARHGAP40
Organism: Homo sapiens
Evidence: text mining, prediction, high-throughput screens or automatic expansion of pathway diagrams; not curated as such by hand
Identifier: Q5TG30
Protein name: Rho GTPase-activating protein 40

Text-mined or predicted regulation:
- Transcription factors without a cited paper, each regulates transcription of ARHGAP40: CEBPA, CTCF, EGR1, ESR1, ETS1, FOXA1, HNF4A, PRDM14, SOX2, ZNF263 [PAZAR, DoRothEA confidence D]; HHEX, NR5A2, POU2F1, ZKSCAN1 [ReMap, DoRothEA confidence D]; TFAP2C [HOCOMOCO, PAZAR, DoRothEA confidence C]

Intercellular roles and location: intracellular